Organism: Agromyces hippuratus. Proteins placed by automatic annotation (unreviewed entries).

Sub-pathway: IMP from hypoxanthine
Step 1 of 1: hypoxanthine phosphoribosyltransferase (EC 2.4.2.8). Genes: BJY17_001795 (A0A852WU15)
  IMP + diphosphate = hypoxanthine + 5-phospho-alpha-D-ribose 1-diphosphate [RHEA:17973]
  GMP + diphosphate = guanine + 5-phospho-alpha-D-ribose 1-diphosphate [RHEA:25424]

Pathway: IMP biosynthesis via salvage pathway (purine metabolism) in Agromyces hippuratus.
